Pathway: Fatty acid biosynthesis - Leisingera sp. NJS204
KEGG pathway lej00061
Organism: Leisingera sp. NJS204 (Prokaryotes > Bacteria > Alphaproteobacteria > Leisingera)
Projected from a reference pathway through KEGG orthologs, so not all of it need apply to this organism.
Class: Metabolism > Lipid metabolism

## Fatty acid biosynthesis, elongation (module M00083, complete in this genome)
(1) Acetyl-[acyl-carrier protein] + Malonyl-[acyl-carrier protein] => Acetoacetyl-[acp]. Acetyl-[acyl-carrier protein] + Malonyl-[acyl-carrier protein] <=> Acetoacetyl-[acp] + CO2 + Acyl-carrier protein (R04355, EC 2.3.1.179, 2.3.1.41). Catalysed by 3-oxoacyl-[acyl-carrier-protein] synthase I: ETW24_16160; 3-oxoacyl-[acyl-carrier-protein] synthase II: fabF (ETW24_10565).
(2) Acetoacetyl-[acp] <=> (3R)-3-Hydroxybutanoyl-[acyl-carrier protein]. (3R)-3-Hydroxybutanoyl-[acyl-carrier protein] + NADP+ <=> Acetoacetyl-[acp] + NADPH + H+ (R04533, EC 1.1.1.100). Catalysed by 3-oxoacyl-[acyl-carrier protein] reductase: fabG (ETW24_10590), ETW24_12625, ETW24_18465.
(3) (3R)-3-Hydroxybutanoyl-[acyl-carrier protein] <=> But-2-enoyl-[acyl-carrier protein]. (3R)-3-Hydroxybutanoyl-[acyl-carrier protein] <=> But-2-enoyl-[acyl-carrier protein] + H2O (R04428, EC 4.2.1.59). Catalysed by 3-hydroxyacyl-[acyl-carrier protein] dehydratase / trans-2-decenoyl-[acyl-carrier protein] isomerase: fabA (ETW24_16155); 3-hydroxyacyl-[acyl-carrier-protein] dehydratase: fabZ (ETW24_08920).
(4) But-2-enoyl-[acyl-carrier protein] <=> Butyryl-[acp]. Butyryl-[acp] + NAD+ <=> But-2-enoyl-[acyl-carrier protein] + NADH + H+ (R04429, EC 1.3.1.9). Catalysed by enoyl-[acyl-carrier protein] reductase I: ETW24_16165, fabI (ETW24_10055). Alternatively: Butyryl-[acp] + NADP+ <=> But-2-enoyl-[acyl-carrier protein] + NADPH + H+ (R04430, EC 1.3.1.10). Catalysed by enoyl-[acyl-carrier protein] reductase I: ETW24_16165, fabI.
(5) Butyryl-[acp] + Malonyl-[acyl-carrier protein] => 3-Oxohexanoyl-[acp]. Butyryl-[acp] + Malonyl-[acyl-carrier protein] <=> 3-Oxohexanoyl-[acp] + CO2 + Acyl-carrier protein (R04952, EC 2.3.1.179, 2.3.1.41). Catalysed by 3-oxoacyl-[acyl-carrier-protein] synthase I: ETW24_16160; 3-oxoacyl-[acyl-carrier-protein] synthase II: fabF.
(6) 3-Oxohexanoyl-[acp] <=> (3R)-3-Hydroxyhexanoyl-[acyl-carrier protein]. (3R)-3-Hydroxyhexanoyl-[acyl-carrier protein] + NADP+ <=> 3-Oxohexanoyl-[acp] + NADPH + H+ (R04953, EC 1.1.1.100). Catalysed by 3-oxoacyl-[acyl-carrier protein] reductase: fabG, ETW24_12625, ETW24_18465.
(7) (3R)-3-Hydroxyhexanoyl-[acyl-carrier protein] <=> trans-Hex-2-enoyl-[acp]. (3R)-3-Hydroxyhexanoyl-[acyl-carrier protein] <=> trans-Hex-2-enoyl-[acp] + H2O (R04954, EC 4.2.1.59). Catalysed by 3-hydroxyacyl-[acyl-carrier protein] dehydratase / trans-2-decenoyl-[acyl-carrier protein] isomerase: fabA; 3-hydroxyacyl-[acyl-carrier-protein] dehydratase: fabZ.
(8) trans-Hex-2-enoyl-[acp] <=> Hexanoyl-[acp]. Hexanoyl-[acp] + NAD+ <=> trans-Hex-2-enoyl-[acp] + NADH + H+ (R04955, EC 1.3.1.9). Catalysed by enoyl-[acyl-carrier protein] reductase I: ETW24_16165, fabI. Alternatively: Hexanoyl-[acp] + NADP+ <=> trans-Hex-2-enoyl-[acp] + NADPH + H+ (R04956, EC 1.3.1.10). Catalysed by enoyl-[acyl-carrier protein] reductase I: ETW24_16165, fabI.
(9) Hexanoyl-[acp] + Malonyl-[acyl-carrier protein] => 3-Oxooctanoyl-[acp]. Hexanoyl-[acp] + Malonyl-[acyl-carrier protein] <=> 3-Oxooctanoyl-[acp] + CO2 + Acyl-carrier protein (R04957, EC 2.3.1.179, 2.3.1.41). Catalysed by 3-oxoacyl-[acyl-carrier-protein] synthase I: ETW24_16160; 3-oxoacyl-[acyl-carrier-protein] synthase II: fabF.
(10) 3-Oxooctanoyl-[acp] <=> (3R)-3-Hydroxyoctanoyl-[acyl-carrier protein]. (3R)-3-Hydroxyoctanoyl-[acyl-carrier protein] + NADP+ <=> 3-Oxooctanoyl-[acp] + NADPH + H+ (R04536, EC 1.1.1.100). Catalysed by 3-oxoacyl-[acyl-carrier protein] reductase: fabG, ETW24_12625, ETW24_18465.
(11) (3R)-3-Hydroxyoctanoyl-[acyl-carrier protein] <=> trans-Oct-2-enoyl-[acp]. (3R)-3-Hydroxyoctanoyl-[acyl-carrier protein] <=> trans-Oct-2-enoyl-[acp] + H2O (R04537, EC 4.2.1.59). Catalysed by 3-hydroxyacyl-[acyl-carrier protein] dehydratase / trans-2-decenoyl-[acyl-carrier protein] isomerase: fabA; 3-hydroxyacyl-[acyl-carrier-protein] dehydratase: fabZ.
(12) trans-Oct-2-enoyl-[acp] <=> Octanoyl-[acp]. Octanoyl-[acp] + NAD+ <=> trans-Oct-2-enoyl-[acp] + NADH + H+ (R04958, EC 1.3.1.9). Catalysed by enoyl-[acyl-carrier protein] reductase I: ETW24_16165, fabI. Alternatively: Octanoyl-[acp] + NADP+ <=> trans-Oct-2-enoyl-[acp] + NADPH + H+ (R04959, EC 1.3.1.10). Catalysed by enoyl-[acyl-carrier protein] reductase I: ETW24_16165, fabI.
(13) Octanoyl-[acp] + Malonyl-[acyl-carrier protein] => 3-Oxodecanoyl-[acp]. Octanoyl-[acp] + Malonyl-[acyl-carrier protein] <=> 3-Oxodecanoyl-[acp] + CO2 + Acyl-carrier protein (R04960, EC 2.3.1.179, 2.3.1.41). Catalysed by 3-oxoacyl-[acyl-carrier-protein] synthase I: ETW24_16160; 3-oxoacyl-[acyl-carrier-protein] synthase II: fabF.
(14) 3-Oxodecanoyl-[acp] <=> (3R)-3-Hydroxydecanoyl-[acyl-carrier protein]. (3R)-3-Hydroxydecanoyl-[acyl-carrier protein] + NADP+ <=> 3-Oxodecanoyl-[acp] + NADPH (R04534, EC 1.1.1.100). Catalysed by 3-oxoacyl-[acyl-carrier protein] reductase: fabG, ETW24_12625, ETW24_18465.
(15) (3R)-3-Hydroxydecanoyl-[acyl-carrier protein] <=> trans-Dec-2-enoyl-[acp]. (3R)-3-Hydroxydecanoyl-[acyl-carrier protein] <=> trans-Dec-2-enoyl-[acp] + H2O (R04535, EC 4.2.1.59). Catalysed by 3-hydroxyacyl-[acyl-carrier protein] dehydratase / trans-2-decenoyl-[acyl-carrier protein] isomerase: fabA; 3-hydroxyacyl-[acyl-carrier-protein] dehydratase: fabZ.
(16) trans-Dec-2-enoyl-[acp] <=> Decanoyl-[acp]. Decanoyl-[acp] + NAD+ <=> trans-Dec-2-enoyl-[acp] + NADH + H+ (R04961, EC 1.3.1.9). Catalysed by enoyl-[acyl-carrier protein] reductase I: ETW24_16165, fabI. Alternatively: Decanoyl-[acp] + NADP+ <=> trans-Dec-2-enoyl-[acp] + NADPH + H+ (R04962, EC 1.3.1.10). Catalysed by enoyl-[acyl-carrier protein] reductase I: ETW24_16165, fabI.
(17) Decanoyl-[acp] + Malonyl-[acyl-carrier protein] => 3-Oxododecanoyl-[acp]. Decanoyl-[acp] + Malonyl-[acyl-carrier protein] <=> 3-Oxododecanoyl-[acp] + CO2 + Acyl-carrier protein (R04963, EC 2.3.1.179, 2.3.1.41). Catalysed by 3-oxoacyl-[acyl-carrier-protein] synthase I: ETW24_16160; 3-oxoacyl-[acyl-carrier-protein] synthase II: fabF.
(18) 3-Oxododecanoyl-[acp] <=> (3R)-3-Hydroxydodecanoyl-[acyl-carrier protein]. (3R)-3-Hydroxydodecanoyl-[acyl-carrier protein] + NADP+ <=> 3-Oxododecanoyl-[acp] + NADPH + H+ (R04964, EC 1.1.1.100). Catalysed by 3-oxoacyl-[acyl-carrier protein] reductase: fabG, ETW24_12625, ETW24_18465.
(19) (3R)-3-Hydroxydodecanoyl-[acyl-carrier protein] <=> trans-Dodec-2-enoyl-[acp]. (3R)-3-Hydroxydodecanoyl-[acyl-carrier protein] <=> trans-Dodec-2-enoyl-[acp] + H2O (R04965, EC 4.2.1.59). Catalysed by 3-hydroxyacyl-[acyl-carrier protein] dehydratase / trans-2-decenoyl-[acyl-carrier protein] isomerase: fabA; 3-hydroxyacyl-[acyl-carrier-protein] dehydratase: fabZ.
(20) trans-Dodec-2-enoyl-[acp] <=> Dodecanoyl-[acyl-carrier protein]. Dodecanoyl-[acyl-carrier protein] + NAD+ <=> trans-Dodec-2-enoyl-[acp] + NADH + H+ (R04724, EC 1.3.1.9). Catalysed by enoyl-[acyl-carrier protein] reductase I: ETW24_16165, fabI. Alternatively: Dodecanoyl-[acyl-carrier protein] + NADP+ <=> trans-Dodec-2-enoyl-[acp] + NADPH + H+ (R04725, EC 1.3.1.10). Catalysed by enoyl-[acyl-carrier protein] reductase I: ETW24_16165, fabI.
(21) Dodecanoyl-[acyl-carrier protein] + Malonyl-[acyl-carrier protein] => 3-Oxotetradecanoyl-[acp]. Dodecanoyl-[acyl-carrier protein] + Malonyl-[acyl-carrier protein] <=> 3-Oxotetradecanoyl-[acp] + CO2 + Acyl-carrier protein (R04726, EC 2.3.1.179, 2.3.1.41). Catalysed by 3-oxoacyl-[acyl-carrier-protein] synthase I: ETW24_16160; 3-oxoacyl-[acyl-carrier-protein] synthase II: fabF.
(22) 3-Oxotetradecanoyl-[acp] <=> (3R)-3-Hydroxytetradecanoyl-[acyl-carrier protein]. (3R)-3-Hydroxytetradecanoyl-[acyl-carrier protein] + NADP+ <=> 3-Oxotetradecanoyl-[acp] + NADPH + H+ (R04566, EC 1.1.1.100). Catalysed by 3-oxoacyl-[acyl-carrier protein] reductase: fabG, ETW24_12625, ETW24_18465.
(23) (3R)-3-Hydroxytetradecanoyl-[acyl-carrier protein] <=> trans-Tetradec-2-enoyl-[acp]. (3R)-3-Hydroxytetradecanoyl-[acyl-carrier protein] <=> trans-Tetradec-2-enoyl-[acp] + H2O (R04568, EC 4.2.1.59). Catalysed by 3-hydroxyacyl-[acyl-carrier protein] dehydratase / trans-2-decenoyl-[acyl-carrier protein] isomerase: fabA; 3-hydroxyacyl-[acyl-carrier-protein] dehydratase: fabZ.
(24) trans-Tetradec-2-enoyl-[acp] <=> Tetradecanoyl-[acp]. Tetradecanoyl-[acp] + NAD+ <=> trans-Tetradec-2-enoyl-[acp] + NADH + H+ (R04966, EC 1.3.1.9). Catalysed by enoyl-[acyl-carrier protein] reductase I: ETW24_16165, fabI. Alternatively: Tetradecanoyl-[acp] + NADP+ <=> trans-Tetradec-2-enoyl-[acp] + NADPH + H+ (R04967, EC 1.3.1.10). Catalysed by enoyl-[acyl-carrier protein] reductase I: ETW24_16165, fabI.
(25) Tetradecanoyl-[acp] + Malonyl-[acyl-carrier protein] => 3-Oxohexadecanoyl-[acp]. Tetradecanoyl-[acp] + Malonyl-[acyl-carrier protein] <=> 3-Oxohexadecanoyl-[acp] + CO2 + Acyl-carrier protein (R04968, EC 2.3.1.179, 2.3.1.41). Catalysed by 3-oxoacyl-[acyl-carrier-protein] synthase I: ETW24_16160; 3-oxoacyl-[acyl-carrier-protein] synthase II: fabF.
(26) 3-Oxohexadecanoyl-[acp] <=> (3R)-3-Hydroxypalmitoyl-[acyl-carrier protein]. (3R)-3-Hydroxypalmitoyl-[acyl-carrier protein] + NADP+ <=> 3-Oxohexadecanoyl-[acp] + NADPH + H+ (R04543, EC 1.1.1.100). Catalysed by 3-oxoacyl-[acyl-carrier protein] reductase: fabG, ETW24_12625, ETW24_18465.
(27) (3R)-3-Hydroxypalmitoyl-[acyl-carrier protein] <=> trans-Hexadec-2-enoyl-[acp]. (3R)-3-Hydroxypalmitoyl-[acyl-carrier protein] <=> trans-Hexadec-2-enoyl-[acp] + H2O (R04544, EC 4.2.1.59). Catalysed by 3-hydroxyacyl-[acyl-carrier protein] dehydratase / trans-2-decenoyl-[acyl-carrier protein] isomerase: fabA; 3-hydroxyacyl-[acyl-carrier-protein] dehydratase: fabZ.
(28) trans-Hexadec-2-enoyl-[acp] <=> Hexadecanoyl-[acp]. Hexadecanoyl-[acp] + NAD+ <=> trans-Hexadec-2-enoyl-[acp] + NADH + H+ (R04969, EC 1.3.1.9). Catalysed by enoyl-[acyl-carrier protein] reductase I: ETW24_16165, fabI. Alternatively: Hexadecanoyl-[acp] + NADP+ <=> trans-Hexadec-2-enoyl-[acp] + NADPH + H+ (R04970, EC 1.3.1.10). Catalysed by enoyl-[acyl-carrier protein] reductase I: ETW24_16165, fabI.

## Fatty acid biosynthesis, initiation (module M00082, complete in this genome)
(1) Acetyl-CoA <=> Malonyl-CoA. ATP + Acetyl-CoA + HCO3- <=> ADP + Orthophosphate + Malonyl-CoA (R00742, EC 6.4.1.2). Catalysed by acetyl-CoA carboxylase, biotin carboxylase subunit: accC (ETW24_08515); acetyl-CoA carboxylase carboxyl transferase subunit alpha: ETW24_03055; acetyl-CoA carboxylase carboxyl transferase subunit beta: ETW24_18280; acetyl-CoA carboxylase biotin carboxyl carrier protein: accB (ETW24_08520).
(2) Malonyl-CoA => Malonyl-[acyl-carrier protein]. Malonyl-CoA + Acyl-carrier protein <=> CoA + Malonyl-[acyl-carrier protein] (R01626, EC 2.3.1.39). Catalysed by [acyl-carrier-protein] S-malonyltransferase: fabD (ETW24_10595), ETW24_20355.
(3) From the substrate of step 1: Acetyl-CoA => Acetyl-[acyl-carrier protein]. Reaction R01624. No gene is listed for this step.
(4) Acetyl-[acyl-carrier protein] + Malonyl-[acyl-carrier protein] => Acetoacetyl-[acp]. Reaction R04355 (ETW24_16160, fabF), as in step 1 of module M00083.
- Alternative to steps 3-4: Acetyl-CoA + Malonyl-[acyl-carrier protein] => Acetoacetyl-[acp]. Acetyl-CoA + Malonyl-[acyl-carrier protein] <=> Acetoacetyl-[acp] + CoA + CO2 (R10707, EC 2.3.1.180). Catalysed by 3-oxoacyl-[acyl-carrier-protein] synthase III: ETW24_11640.

## Further reactions
- Hexadecanoic acid => Palmitoyl-CoA. ATP + Hexadecanoic acid + CoA <=> AMP + Palmitoyl-CoA + Diphosphate (R01280, EC 6.2.1.3). Catalysed by long-chain-fatty-acid---CoA ligase: ETW24_00205, ETW24_04755, ETW24_16075, ETW24_08530.
- Acyl-[acyl-carrier protein] + Malonyl-[acyl-carrier protein] => 3-Oxoacyl-[acyl-carrier protein]. Acyl-[acyl-carrier protein] + Malonyl-[acyl-carrier protein] <=> 3-Oxoacyl-[acyl-carrier protein] + CO2 + Acyl-carrier protein (R02768, EC 2.3.1.179, 2.3.1.41). Catalysed by 3-oxoacyl-[acyl-carrier-protein] synthase I: ETW24_16160; 3-oxoacyl-[acyl-carrier-protein] synthase II: fabF.
- 3-Oxoacyl-[acyl-carrier protein] <=> (3R)-3-Hydroxyacyl-[acyl-carrier protein]. (3R)-3-Hydroxyacyl-[acyl-carrier protein] + NADP+ <=> 3-Oxoacyl-[acyl-carrier protein] + NADPH + H+ (R02767, EC 1.1.1.100). Catalysed by 3-oxoacyl-[acyl-carrier protein] reductase: fabG, ETW24_12625, ETW24_18465.
- (3R)-3-Hydroxyacyl-[acyl-carrier protein] <=> trans-2,3-Dehydroacyl-[acyl-carrier protein]. (3R)-3-Hydroxyacyl-[acyl-carrier protein] <=> trans-2,3-Dehydroacyl-[acyl-carrier protein] + H2O (R10208, EC 4.2.1.59). Catalysed by 3-hydroxyacyl-[acyl-carrier protein] dehydratase / trans-2-decenoyl-[acyl-carrier protein] isomerase: fabA; 3-hydroxyacyl-[acyl-carrier-protein] dehydratase: fabZ.
- trans-2,3-Dehydroacyl-[acyl-carrier protein] <=> Acyl-[acyl-carrier protein]. Acyl-[acyl-carrier protein] + NAD+ <=> trans-2,3-Dehydroacyl-[acyl-carrier protein] + NADH + H+ (R01403, EC 1.3.1.9). Catalysed by enoyl-[acyl-carrier protein] reductase I: ETW24_16165, fabI.
- trans-2,3-Dehydroacyl-[acyl-carrier protein] <=> Acyl-[acyl-carrier protein]. Acyl-[acyl-carrier protein] + NADP+ <=> trans-2,3-Dehydroacyl-[acyl-carrier protein] + NADPH + H+ (R01404, EC 1.3.1.10). Catalysed by enoyl-[acyl-carrier protein] reductase I: ETW24_16165, fabI.
- Hexadecanoyl-[acp] + Malonyl-[acyl-carrier protein] => 3-Oxostearoyl-[acp]. Hexadecanoyl-[acp] + Malonyl-[acyl-carrier protein] <=> 3-Oxostearoyl-[acp] + Acyl-carrier protein + CO2 (R07762, EC 2.3.1.179, 2.3.1.41). Catalysed by 3-oxoacyl-[acyl-carrier-protein] synthase I: ETW24_16160; 3-oxoacyl-[acyl-carrier-protein] synthase II: fabF.
- 3-Oxostearoyl-[acp] <=> (3R)-3-Hydroxyoctadecanoyl-[acyl-carrier protein]. 3-Oxostearoyl-[acp] + NADPH + H+ <=> (3R)-3-Hydroxyoctadecanoyl-[acyl-carrier protein] + NADP+ (R07763, EC 1.1.1.100). Catalysed by 3-oxoacyl-[acyl-carrier protein] reductase: fabG, ETW24_12625, ETW24_18465.
- (3R)-3-Hydroxyoctadecanoyl-[acyl-carrier protein] <=> (2E)-Octadecenoyl-[acp]. (3R)-3-Hydroxyoctadecanoyl-[acyl-carrier protein] <=> (2E)-Octadecenoyl-[acp] + H2O (R07764, EC 2.3.1.-, 4.2.1.-). Catalysed by 3-hydroxyacyl-[acyl-carrier-protein] dehydratase: fabZ.
- (2E)-Octadecenoyl-[acp] <=> Octadecanoyl-[acyl-carrier protein]. (2E)-Octadecenoyl-[acp] + NADH + H+ <=> Octadecanoyl-[acyl-carrier protein] + NAD+ (R07765, EC 1.3.1.9). Catalysed by enoyl-[acyl-carrier protein] reductase I: ETW24_16165, fabI.
- trans-Dec-2-enoyl-[acp] <=> cis-Dec-3-enoyl-[acp] (R07639, EC 5.3.3.14). Catalysed by 3-hydroxyacyl-[acyl-carrier protein] dehydratase / trans-2-decenoyl-[acyl-carrier protein] isomerase: fabA.
- Long-chain fatty acid => Long-chain acyl-CoA. ATP + Long-chain fatty acid + CoA <=> AMP + Diphosphate + Long-chain acyl-CoA (R00390, EC 6.2.1.3). Catalysed by long-chain-fatty-acid---CoA ligase: ETW24_00205, ETW24_04755, ETW24_16075, ETW24_08530.

## Other genes on the map
- ETW24_09595: acyl carrier protein [K02078]
- ETW24_10585: acyl carrier protein [K02078]

## Modules complete in this genome
- beta-Oxidation, acyl-CoA synthesis (M00086)
- Fatty acid biosynthesis, initiation (M00082)
- Fatty acid biosynthesis, elongation (M00083)
